# Selenocompound metabolism - Komagataeibacter oboediens
KEGG pathway koi00450
Organism: Komagataeibacter oboediens (Prokaryotes > Bacteria > Alphaproteobacteria > Komagataeibacter)
Projected from a reference pathway through KEGG orthologs, so not all of it need apply to this organism.
Class: Metabolism > Metabolism of other amino acids

[Reactions]
* L-Selenocysteine => L-Alanine + Hydrogen selenide. L-Selenocysteine + Reduced acceptor <=> Hydrogen selenide + L-Alanine + Acceptor (R03599, EC 4.4.1.16). Catalysed by cysteine desulfurase / selenocysteine lyase: LV478_17075.
* Selenate => Adenylyl selenate. ATP + Selenate <=> Diphosphate + Adenylyl selenate (R04929, EC 2.7.7.4). Catalysed by bifunctional enzyme CysN/CysC: cysC (LV478_15850); sulfate adenylyltransferase subunit 2: LV478_15855.
* L-Selenocystathionine => Selenohomocysteine. L-Selenocystathionine + H2O <=> Selenohomocysteine + Ammonia + Pyruvate (R04941, EC 4.4.1.13). Catalysed by cysteine-S-conjugate beta-lyase: metC (LV478_15255).
* Selenohomocysteine => L-Selenomethionine. Selenohomocysteine + 5-Methyltetrahydropteroyltri-L-glutamate <=> L-Selenomethionine + Tetrahydropteroyltri-L-glutamate (R09365, EC 2.1.1.13). Catalysed by 5-methyltetrahydrofolate--homocysteine methyltransferase: metH (LV478_06595).
* L-Selenomethionine => Selenomethionyl-tRNA(Met). ATP + L-Selenomethionine + tRNA(Met) <=> AMP + Diphosphate + Selenomethionyl-tRNA(Met) (R04773, EC 6.1.1.10). Catalysed by methionyl-tRNA synthetase: metG (LV478_15410).
* Selenite => Hydrogen selenide. Hydrogen selenide + 3 NADP+ + 3 H2O <=> Selenite + 3 NADPH + 5 H+ (R03596, EC 1.8.1.9). Catalysed by thioredoxin reductase (NADPH): LV478_04105.
* Methylselenic acid => Methaneselenol. 2 NADPH + 2 H+ + Methylselenic acid <=> 2 NADP+ + 2 H2O + Methaneselenol (R09372, EC 1.8.1.9). Catalysed by thioredoxin reductase (NADPH): LV478_04105.
